Pentose and glucuronate interconversion in Algibacter lectus

Class: Carbohydrate metabolism. Proteins placed by automatic annotation (unreviewed entries).

Member: glucuronate isomerase (EC 5.3.1.12). Genes: uxaC (DFQ06_0443, A0A4R8MDP1)
  D-glucuronate = D-fructuronate [RHEA:13049]
  aldehydo-D-galacturonate = keto-D-tagaturonate [RHEA:27702]
Member: mannonate dehydratase (EC 4.2.1.8). Genes: uxuA (DFQ06_0442, A0A4R8MCP1)
  D-mannonate = 2-dehydro-3-deoxy-D-gluconate + H2O [RHEA:20097]
